Organism: Antarctobacter heliothermus. Proteins placed by automatic annotation (unreviewed entries).

Sub-pathway: 3,4-dihydroxybenzoate from 3-dehydroquinate
Step 2 of 2: 3-dehydroshikimate dehydratase (EC 4.2.1.118). Genes: ANTHELSMS3_04735 (A0A222EBS4)
  3-dehydroshikimate = 3,4-dihydroxybenzoate + H2O [RHEA:24848]

Pathway: 3,4-dihydroxybenzoate biosynthesis (aromatic compound metabolism) in Antarctobacter heliothermus.
